A KEGG organism pathway
Organism: Sinorhizobium sp. CCBAU 05631 (Prokaryotes > Bacteria > Alphaproteobacteria > Sinorhizobium)
Genes are placed on KEGG's reference pathway by orthology. The organism may not use every step.

Reaction sequence 1:
(1) (S)-Malate <=> Pyruvate + CO2. (S)-Malate + NADP+ <=> Pyruvate + CO2 + NADPH + H+ (R00216, EC 1.1.1.40). Catalysed by malate dehydrogenase (oxaloacetate-decarboxylating)(NADP+): SS05631_c18470, SS05631_c00330.
(2) Pyruvate => Phosphoenolpyruvate. ATP + Pyruvate + Orthophosphate <=> AMP + Phosphoenolpyruvate + Diphosphate (R00206, EC 2.7.9.1). Catalysed by pyruvate, orthophosphate dikinase: SS05631_c06590.

Reaction sequence 2 (genes listed for only part of it):
(1) CO2 + D-Ribulose 1,5-bisphosphate => 3-Phospho-D-glycerate. Reaction R00024. No gene is listed for this step.
(2) 3-Phospho-D-glycerate => 3-Phospho-D-glyceroyl phosphate. ATP + 3-Phospho-D-glycerate <=> ADP + 3-Phospho-D-glyceroyl phosphate (R01512, EC 2.7.2.3). Catalysed by phosphoglycerate kinase: SS05631_c32170.
(3) 3-Phospho-D-glyceroyl phosphate => D-Glyceraldehyde 3-phosphate. D-Glyceraldehyde 3-phosphate + Orthophosphate + NAD+ <=> 3-Phospho-D-glyceroyl phosphate + NADH + H+ (R01061, EC 1.2.1.12). Catalysed by glyceraldehyde 3-phosphate dehydrogenase (phosphorylating): SS05631_c32150.
(4) D-Glyceraldehyde 3-phosphate <=> Glycerone phosphate (R01015, EC 5.3.1.1). Catalysed by triosephosphate isomerase (TIM): SS05631_c12180.
(5) D-Glyceraldehyde 3-phosphate + Glycerone phosphate => D-Fructose 1,6-bisphosphate. D-Fructose 1,6-bisphosphate <=> Glycerone phosphate + D-Glyceraldehyde 3-phosphate (R01068, EC 4.1.2.13). Catalysed by fructose-bisphosphate aldolase, class I: SS05631_c32180; fructose-bisphosphate aldolase, class II: SS05631_b58230.
(6) D-Fructose 1,6-bisphosphate => D-Fructose 6-phosphate. Reaction R00762. No gene is listed for this step.
(7) D-Fructose 6-phosphate + D-Glyceraldehyde 3-phosphate <=> D-Erythrose 4-phosphate + D-Xylulose 5-phosphate (R01067, EC 2.2.1.1). Catalysed by transketolase: SS05631_a42480, SS05631_a42490, SS05631_c32140, SS05631_a48140, SS05631_a48150, SS05631_b52020, SS05631_b52030.
(8) D-Erythrose 4-phosphate + Glycerone phosphate => Sedoheptulose 1,7-bisphosphate. Sedoheptulose 1,7-bisphosphate <=> Glycerone phosphate + D-Erythrose 4-phosphate (R01829, EC 4.1.2.13). Catalysed by fructose-bisphosphate aldolase, class I: SS05631_c32180; fructose-bisphosphate aldolase, class II: SS05631_b58230.
(9) From the product of step 7: D-Erythrose 4-phosphate + D-Fructose 6-phosphate => Sedoheptulose 7-phosphate + D-Glyceraldehyde 3-phosphate. Sedoheptulose 7-phosphate + D-Glyceraldehyde 3-phosphate <=> D-Erythrose 4-phosphate + D-Fructose 6-phosphate (R08575, EC 2.2.1.2). Catalysed by transaldolase: SS05631_c30250, SS05631_c34850.
(10) From the product of step 8: Sedoheptulose 1,7-bisphosphate => Sedoheptulose 7-phosphate. Reaction R01845. No gene is listed for this step.
(11) Sedoheptulose 7-phosphate + D-Glyceraldehyde 3-phosphate <=> D-Ribose 5-phosphate + D-Xylulose 5-phosphate (R01641, EC 2.2.1.1). Catalysed by transketolase: SS05631_a42480, SS05631_a42490, SS05631_c32140, SS05631_a48140, SS05631_a48150, SS05631_b52020, SS05631_b52030.
(12) D-Ribose 5-phosphate <=> D-Ribulose 5-phosphate (R01056, EC 5.3.1.6). Catalysed by ribose 5-phosphate isomerase A: SS05631_c18600.
(13) From the product of step 11: D-Xylulose 5-phosphate => D-Ribulose 5-phosphate. D-Ribulose 5-phosphate <=> D-Xylulose 5-phosphate (R01529, EC 5.1.3.1). Catalysed by ribulose-phosphate 3-epimerase: SS05631_c15940.
(14) D-Ribulose 5-phosphate => D-Ribulose 1,5-bisphosphate. Reaction R01523. No gene is listed for this step.

Further reactions:
  Oxaloacetate => (S)-Malate. (S)-Malate + NAD+ <=> Oxaloacetate + NADH + H+ (R00342, EC 1.1.1.37). Catalysed by malate dehydrogenase: SS05631_c35000.
  Oxaloacetate => Phosphoenolpyruvate. ATP + Oxaloacetate <=> ADP + Phosphoenolpyruvate + CO2 (R00341, EC 4.1.1.49). Catalysed by phosphoenolpyruvate carboxykinase (ATP): SS05631_c38160.

Name of this pathway: Carbon fixation in photosynthetic organisms - Sinorhizobium sp. CCBAU 05631
KEGG pathway sino00710
Class: Metabolism > Energy metabolism

Modules complete in this genome:
  CAM (Crassulacean acid metabolism), light (M00169)
